Phospholipid metabolism in Nocardia otitidiscaviarum

Class: Lipid metabolism. Proteins placed by automatic annotation (unreviewed entries).

Other members. Genes: pgsA2_1 (NCTC1934_03930, A0A378YT44), pgsA2_2 (NCTC1934_06513, A0A379JKP1)
